Organism: Panicum hallii
Source: MapMan bin assignment (PLAZA 5.0)

Component RPT1 (2):
Pahal.4G296200, Pahal.1G423800

Component RPT2 (2):
Pahal.2G498400, Pahal.9G498400

Component RPT3 (2):
Pahal.9G156800, Pahal.1G206300

Component RPT4 (2):
Pahal.4G087800, Pahal.1G076700

Component RPT5 (2):
Pahal.1G435600, Pahal.4G309500

Component RPT6 (2):
Pahal.4G093500, Pahal.1G080700

MapMan bin: Protein homeostasis > ubiquitin-proteasome system > 26S proteasome > 19S regulatory particle > ATPase components
Identifier: 19.2.5.2.1
Parent bin: Protein homeostasis > ubiquitin-proteasome system > 26S proteasome > 19S regulatory particle
Child terms with annotated genes: Protein homeostasis > ubiquitin-proteasome system > 26S proteasome > 19S regulatory particle > ATPase components > regulatory component RPT1 (2); Protein homeostasis > ubiquitin-proteasome system > 26S proteasome > 19S regulatory particle > ATPase components > regulatory component RPT2 (2); Protein homeostasis > ubiquitin-proteasome system > 26S proteasome > 19S regulatory particle > ATPase components > regulatory component RPT3 (2); Protein homeostasis > ubiquitin-proteasome system > 26S proteasome > 19S regulatory particle > ATPase components > regulatory component RPT4 (2); Protein homeostasis > ubiquitin-proteasome system > 26S proteasome > 19S regulatory particle > ATPase components > regulatory component RPT5 (2); Protein homeostasis > ubiquitin-proteasome system > 26S proteasome > 19S regulatory particle > ATPase components > regulatory component RPT6 (2)
